One subsystem of AGORA2 Faecalibacterium prausnitzii ERR1022484, a genome-scale metabolic model of Faecalibacterium prausnitzii ERR1022484, version 2.01: 11 reactions and 9 genes.

1. adenylsuccinate lyase, EC 4.3.2.2
   N6-(1,2-Dicarboxyethyl)-AMP <=> AMP + Fumarate  (cytosol)
   Genes: ERR1022484.contigs.RAST.CDS.2350

2. adenylosuccinate lyase, EC 4.3.2.2
   (S)-2-[5-Amino-1-(5-phospho-D-ribosyl)imidazole-4-carboxamido]succinate <=> 5-Amino-1-(5-Phospho-D-ribosyl)imidazole-4-carboxamide + Fumarate  (cytosol)
   Genes: ERR1022484.contigs.RAST.CDS.2350

3. Phosphoribosylaminoimidazolecarboxamide Formyltransferase, EC 2.1.2.3
   10-Formyltetrahydrofolate + 5-Amino-1-(5-Phospho-D-ribosyl)imidazole-4-carboxamide <=> 5-Formamido-1-(5-phospho-D-ribosyl)imidazole-4-carboxamide + 5,6,7,8-Tetrahydrofolate  (cytosol)
   Genes: ERR1022484.contigs.RAST.CDS.2347 and ERR1022484.contigs.RAST.CDS.2347

4. IMP Cyclohydrolase, EC 2.1.2.3, 3.5.4.10
   H2O + IMP <=> 5-Formamido-1-(5-phospho-D-ribosyl)imidazole-4-carboxamide  (cytosol)
   Genes: ERR1022484.contigs.RAST.CDS.2347 and ERR1022484.contigs.RAST.CDS.2347

5. Glutamine Phosphoribosyldiphosphate Amidotransferase, EC 2.4.2.14
   L-glutamine + H2O + 5-Phospho-alpha-D-ribose 1-diphosphate => L-glutamate + Diphosphate + 5-Phospho-beta-D-ribosylamine  (cytosol)
   Genes: ERR1022484.contigs.RAST.CDS.2343

6. phosphoribosylglycinamide synthetase, EC 6.3.4.13
   ATP + Glycine + 5-Phospho-beta-D-ribosylamine => ADP + N1-(5-Phospho-D-ribosyl)glycinamide + H+ + phosphate  (cytosol)
   Genes: ERR1022484.contigs.RAST.CDS.2348

7. phosphoribosylglycinamide formyltransferase, irreversible, EC 2.1.2.2
   10-Formyltetrahydrofolate + N1-(5-Phospho-D-ribosyl)glycinamide => N2-Formyl-N1-(5-phospho-D-ribosyl)glycinamide + H+ + 5,6,7,8-Tetrahydrofolate  (cytosol)
   Genes: ERR1022484.contigs.RAST.CDS.2345

8. Phosphoribosylformylglycinamidine Synthase, EC 6.3.5.3
   ATP + N2-Formyl-N1-(5-phospho-D-ribosyl)glycinamide + L-glutamine + H2O => ADP + 2-(Formamido)-N1-(5-phospho-D-ribosyl)acetamidine + L-glutamate + H+ + phosphate  (cytosol)
   Genes: ERR1022484.contigs.RAST.CDS.2349 and ERR1022484.contigs.RAST.CDS.2349 and unknown gene

9. phosphoribosylaminoimidazole synthase, EC 6.3.3.1
   ATP + 2-(Formamido)-N1-(5-phospho-D-ribosyl)acetamidine => ADP + 5-amino-1-(5-phospho-D-ribosyl)imidazole + 2 H+ + phosphate  (cytosol)
   Genes: ERR1022484.contigs.RAST.CDS.2344

10. Phosphoribosylaminoimidazole carboxylase, EC 4.1.1.21
   5-amino-1-(5-phospho-D-ribosyl)imidazole + ATP + Bicarbonate => 5-amino-1-(5-phospho-D-ribosyl)imidazole-4-carboxylate + ADP + H+ + phosphate  (cytosol)
   Genes: unknown gene and ERR1022484.contigs.RAST.CDS.2342

11. phosphoribosylaminoimidazolesuccinocarboxamide synthase, EC 6.3.2.6
   5-amino-1-(5-phospho-D-ribosyl)imidazole-4-carboxylate + L-aspartate + ATP => (S)-2-[5-Amino-1-(5-phospho-D-ribosyl)imidazole-4-carboxamido]succinate + ADP + H+ + phosphate  (cytosol)
   Genes: ERR1022484.contigs.RAST.CDS.2069

Subsystem: Purine synthesis